# Coenzyme metabolism > tetrahydrofolate metabolism > pterin biosynthesis > dihydroneopterin aldolase

Organism: Actinidia chinensis
Source: MapMan bin assignment (PLAZA 5.0)

Genes assigned to this bin (4):
- Actinidia03866
- Actinidia03974
- Actinidia06188
- Actinidia37764

Identifier: 7.5.2.3
Parent bin: Coenzyme metabolism > tetrahydrofolate metabolism > pterin biosynthesis
